AGORA2 Eggerthella lenta AB12n2: Valine, leucine, and isoleucine metabolism
Organism: Eggerthella lenta AB12n2
25 reactions and 30 genes.

- (R)-2,3-Dihydroxy-3-methylpentanoate + NADP+ <=> (R)-3-Hydroxy-3-methyl-2-oxopentanoate + H+ + NADPH in the cytosol. (R)-2,3-Dihydroxy-3-methylpentanoate:NADP+ oxidoreductase (EC 1.1.1.86), encoded by (Eggerthella_lenta_AB12n2.CDS.564 or Eggerthella_lenta_AB12n2.CDS.564_CDS) or (Eggerthella_lenta_AB12n2.CDS.564 or Eggerthella_lenta_AB12n2.CDS.564_CDS). MetaNetX MNXR83171.
- (S)-2-Aceto-2-hydroxybutanoate <=> (R)-3-Hydroxy-3-methyl-2-oxopentanoate in the cytosol. (S)-2-Aceto-2-hydroxybutanoate isomerase (EC 1.1.1.86, 5.4.99.3), encoded by (Eggerthella_lenta_AB12n2.CDS.564_CDS or Eggerthella_lenta_AB12n2.CDS.564) or (Eggerthella_lenta_AB12n2.CDS.564_CDS or Eggerthella_lenta_AB12n2.CDS.564). MetaNetX MNXR76597.
- 2 isobutyryl-CoA(4-) + O2 => 2 2-Methylprop-2-enoyl-CoA + 2 H2O in the cytosol. acyl-CoA dehydrogenase (Isobutiryl-CoA) (EC 1.3.8.1), encoded by Eggerthella_lenta_AB12n2.CDS.605 or Eggerthella_lenta_AB12n2.CDS.605_CDS or Eggerthella_lenta_AB12n2.CDS.581 or Eggerthella_lenta_AB12n2.CDS.581_CDS. MetaNetX MNXR428.
- L-leucine <=> (3R)-beta-Leucine in the cytosol. (2S)-alpha-Leucine 2,3-aminomutase, encoded by Eggerthella_lenta_AB12n2.CDS.2366 or Eggerthella_lenta_AB12n2.CDS.2366_CDS.
- (R)-2,3-Dihydroxy-3-methylbutanoate => 3-methyl-2-oxobutanoate + H2O in the cytosol. dihydroxy-acid dehydratase (2,3-dihydroxy-3-methylbutanoate) (EC 4.2.1.9), encoded by Eggerthella_lenta_AB12n2.CDS.561 or Eggerthella_lenta_AB12n2.CDS.561_CDS. MetaNetX MNXR68691.
- 3-Carboxy-3-hydroxy-4-methylpentanoate + CoA + H+ <=> 3-methyl-2-oxobutanoate + Acetyl-CoA + H2O in the cytosol. 3-methyl-2-oxobutanoate synthase (EC 2.3.3.13, 4.1.3.12), encoded by Eggerthella_lenta_AB12n2.CDS.574 or Eggerthella_lenta_AB12n2.CDS.574_CDS. MetaNetX MNXR3135.
- 2-Oxoglutarate + L-valine <=> 3-methyl-2-oxobutanoate + L-glutamate in the cytosol. Valine Transaminase (EC 2.6.1.42, 2.6.1.6), encoded by Eggerthella_lenta_AB12n2.CDS.1159_CDS or Eggerthella_lenta_AB12n2.CDS.1159. KEGG R01214; MetaNetX MNXR96230.
- 2-Oxoglutarate + L-isoleucine <=> 3-methyl-2-oxopentanoate + L-glutamate in the cytosol. Isoleucine Transaminase (EC 2.6.1.42), encoded by Eggerthella_lenta_AB12n2.CDS.1159_CDS or Eggerthella_lenta_AB12n2.CDS.1159. Rhea 24804; KEGG R02199; MetaNetX MNXR96228.
- 3-methyl-2-oxopentanoate + CoA + NAD+ => 2-methylbutanoyl-CoA(4-) + CO2 + NADH in the cytosol. 2-oxoisovalerate dehydrogenase (acylating; 3-methyl-2-oxopentanoate) (EC 1.2.1.25), no gene assigned. MetaNetX MNXR79602.
- 2 2-methylbutanoyl-CoA(4-) + O2 => 2 2-methylcrotonoyl-CoA(4-) + 2 H2O in the cytosol. (S)-2-methylbutanoyl-CoA:oxygen 2,3-oxidoreductase (EC 1.3.8.1), encoded by Eggerthella_lenta_AB12n2.CDS.581_CDS or Eggerthella_lenta_AB12n2.CDS.605 or Eggerthella_lenta_AB12n2.CDS.605_CDS or Eggerthella_lenta_AB12n2.CDS.581. MetaNetX MNXR79601.
- 2-Oxoglutarate + L-leucine <=> 4-methyl-2-oxopentanoate + L-glutamate in the cytosol. Leucine Transaminase (EC 2.6.1.42, 2.6.1.6, 2.6.1.67), encoded by Eggerthella_lenta_AB12n2.CDS.1159 or Eggerthella_lenta_AB12n2.CDS.1159_CDS. Rhea 18324; KEGG R01090; MetaNetX MNXR96229.
- 4-methyl-2-oxopentanoate + CoA + NAD+ <=> CO2 + Isovaleryl-CoA + NADH in the cytosol. 2-oxoisovalerate dehydrogenase (acylating; 4-methyl-2-oxopentaoate) (EC 1.2.1.25), no gene assigned. MetaNetX MNXR3955.
- (R)-2,3-Dihydroxy-3-methylpentanoate => 3-methyl-2-oxopentanoate + H2O in the cytosol. Dihydroxy-acid dehydratase (2,3-dihydroxy-3-methylpentanoate) (EC 4.2.1.9), encoded by Eggerthella_lenta_AB12n2.CDS.561 or Eggerthella_lenta_AB12n2.CDS.561_CDS. MetaNetX MNXR79704.
- D-erythro-3-Methylmalate + NAD+ => 2-Oxobutanoate + CO2 + NADH in the cytosol. (2R,3S)-3-methylmalate:NAD+ oxidoreductase, encoded by Eggerthella_lenta_AB12n2.CDS.3381_CDS or Eggerthella_lenta_AB12n2.CDS.3381.
- 2-Oxobutanoate + Hydroxy ethyl Thiamin diphosphate <=> (S)-2-Aceto-2-hydroxybutanoate + Thiamine diphosphate in the cytosol. (S)-2-Aceto-2-hydroxybutanoate pyruvate-lyase (carboxylating) (EC 2.2.1.6), encoded by (Eggerthella_lenta_AB12n2.CDS.563 or Eggerthella_lenta_AB12n2.CDS.563_CDS) and (Eggerthella_lenta_AB12n2.CDS.562_CDS or Eggerthella_lenta_AB12n2.CDS.562). MetaNetX MNXR79679.
- H+ + Pyruvate + Thiamine diphosphate => CO2 + Hydroxy ethyl Thiamin diphosphate in the cytosol. pyruvatethiamin diphosphate acetaldehydetransferase (EC 2.2.1.6), encoded by (Eggerthella_lenta_AB12n2.CDS.563 or Eggerthella_lenta_AB12n2.CDS.563_CDS) and (Eggerthella_lenta_AB12n2.CDS.562_CDS or Eggerthella_lenta_AB12n2.CDS.562). MetaNetX MNXR73600.
- (S)-2-Acetolactate + Thiamine diphosphate <=> Hydroxy ethyl Thiamin diphosphate + Pyruvate in the cytosol. 2-Acetolactate pyruvate-lyase (carboxylating) (EC 2.2.1.6), encoded by (Eggerthella_lenta_AB12n2.CDS.563 or Eggerthella_lenta_AB12n2.CDS.563_CDS) and (Eggerthella_lenta_AB12n2.CDS.562_CDS or Eggerthella_lenta_AB12n2.CDS.562). MetaNetX MNXR70454.
- 3-Carboxy-2-hydroxy-4-methylpentanoate + NAD+ <=> 3-Carboxy-4-methyl-2-oxopentanoate + H+ + NADH in the cytosol. 3-isopropylmalate dehydrogenase (EC 1.1.1.85), encoded by (Eggerthella_lenta_AB12n2.CDS.3381_CDS or Eggerthella_lenta_AB12n2.CDS.3381) or (Eggerthella_lenta_AB12n2.CDS.3381 or Eggerthella_lenta_AB12n2.CDS.3381_CDS). MetaNetX MNXR3132.
- 3-Carboxy-4-methyl-2-oxopentanoate + H+ => 4-methyl-2-oxopentanoate + CO2 in the cytosol. 2-Oxo-4-methyl-3-carboxypentanoate decarboxylation (EC 1.1.1.85), encoded by Eggerthella_lenta_AB12n2.CDS.3381 or Eggerthella_lenta_AB12n2.CDS.3381_CDS. MetaNetX MNXR3962.
- 3-Carboxy-2-hydroxy-4-methylpentanoate <=> 2-Isopropylmaleate + H2O in the cytosol. 3-isopropylmalate dehydratase (EC 4.2.1.33), encoded by (Eggerthella_lenta_AB12n2.CDS.3380_CDS or Eggerthella_lenta_AB12n2.CDS.3380) or (Eggerthella_lenta_AB12n2.CDS.3379 or Eggerthella_lenta_AB12n2.CDS.3379_CDS) or ((Eggerthella_lenta_AB12n2.CDS.3379 or Eggerthella_lenta_AB12n2.CDS.3379_CDS) and (Eggerthella_lenta_AB12n2.CDS.3380 or Eggerthella_lenta_AB12n2.CDS.3380_CDS)). MetaNetX MNXR3134.
- 2-Isopropylmaleate + H2O <=> 3-Carboxy-3-hydroxy-4-methylpentanoate in the cytosol. 2-isopropylmalate hydratase (EC 4.2.1.33), encoded by (Eggerthella_lenta_AB12n2.CDS.3380_CDS or Eggerthella_lenta_AB12n2.CDS.3380) or (Eggerthella_lenta_AB12n2.CDS.3379_CDS or Eggerthella_lenta_AB12n2.CDS.3379) or ((Eggerthella_lenta_AB12n2.CDS.3380 or Eggerthella_lenta_AB12n2.CDS.3380_CDS) and (Eggerthella_lenta_AB12n2.CDS.3379 or Eggerthella_lenta_AB12n2.CDS.3379_CDS)). MetaNetX MNXR3133.
- (R)-2,3-Dihydroxy-3-methylbutanoate + NADP+ <=> (S)-2-Acetolactate + H+ + NADPH in the cytosol. ketol-acid reductoisomerase (2,3-dihydroxy-3-methylbutanoate) (EC 1.1.1.86), encoded by (Eggerthella_lenta_AB12n2.CDS.564_CDS or Eggerthella_lenta_AB12n2.CDS.564) or (Eggerthella_lenta_AB12n2.CDS.564 or Eggerthella_lenta_AB12n2.CDS.564_CDS). MetaNetX MNXR69294.
- (S)-2-Acetolactate <=> 2-Oxo-3-hydroxyisovalerate in the cytosol. (S)-2-Acetolactate isomerase (EC 5.4.99.3, 1.1.1.86), encoded by Eggerthella_lenta_AB12n2.CDS.564_CDS or Eggerthella_lenta_AB12n2.CDS.564. MetaNetX MNXR74397.
- (R)-2,3-Dihydroxy-3-methylbutanoate + NADP+ <=> 2-Oxo-3-hydroxyisovalerate + H+ + NADPH in the cytosol. ketol-acid reductoisomerase (2,3-dihydroxy-3-methylbutanoate) (EC 1.1.1.86), encoded by (Eggerthella_lenta_AB12n2.CDS.564_CDS or Eggerthella_lenta_AB12n2.CDS.564) or (Eggerthella_lenta_AB12n2.CDS.564_CDS or Eggerthella_lenta_AB12n2.CDS.564). MetaNetX MNXR74267.
- L-erythro-3-Methylmalyl-CoA <=> H2O + H+ + Mesaconyl-CoA in the cytosol. (2R,3S)-2-methylmalyl-CoA hydro-lyase (2-methylfumaryl-CoA-forming), encoded by Eggerthella_lenta_AB12n2.CDS.620 or Eggerthella_lenta_AB12n2.CDS.620_CDS or Eggerthella_lenta_AB12n2.CDS.589 or Eggerthella_lenta_AB12n2.CDS.2814_CDS or Eggerthella_lenta_AB12n2.CDS.2814 or Eggerthella_lenta_AB12n2.CDS.589_CDS.